Pathway: Pentose and glucuronate interconversions - Halostagnicola larsenii
KEGG pathway hlr00040
Organism: Halostagnicola larsenii (Prokaryotes > Archaea > Methanobacteriota > Halostagnicola)
The steps and any description are KEGG's general ones. This genome's genes are matched to them by orthology.
Class: Metabolism > Carbohydrate metabolism

## Reactions
* UDP-glucose <=> UDP-glucuronate. UDP-glucose + H2O + 2 NAD+ <=> UDP-glucuronate + 2 NADH + 2 H+ (R00286, EC 1.1.1.22). Catalysed by UDPglucose 6-dehydrogenase: HALLA_08450.
* Xylitol <=> D-Xylulose. Xylitol + NAD+ <=> D-Xylulose + NADH + H+ (R01896, EC 1.1.1.14). Catalysed by L-iditol 2-dehydrogenase: HALLA_00665, HALLA_02810, HALLA_04510, HALLA_04665.
* Digalacturonate => D-Galacturonate. Digalacturonate + H2O <=> 2 D-Galacturonate (R07413, EC 3.2.1.67). Catalysed by galacturan 1,4-alpha-galacturonidase: HALLA_02985, HALLA_04390.
* D-Mannonate <=> 2-Dehydro-3-deoxy-D-gluconate. D-Mannonate <=> 2-Dehydro-3-deoxy-D-gluconate + H2O (R05606, EC 4.2.1.8). Catalysed by mannonate dehydratase: HALLA_00620, HALLA_02995, HALLA_20555.
* D-Altronate => 2-Dehydro-3-deoxy-D-gluconate. D-Altronate <=> 2-Dehydro-3-deoxy-D-gluconate + H2O (R01540, EC 4.2.1.7). Catalysed by altronate dehydratase small subunit: HALLA_04295; altronate dehydratase large subunit: HALLA_04285, HALLA_04300.
* D-Xylose => D-Xylonolactone. D-Xylose + NAD+ <=> D-Xylonolactone + NADH + H+ (R01429, EC 1.1.1.121, 1.1.1.175). Catalysed by D-xylose 1-dehydrogenase (NADP+, D-xylono-1,5-lactone-forming): HALLA_13125.
* D-Xylonate <=> 2-Dehydro-3-deoxy-D-xylonate. D-Xylonate <=> 2-Dehydro-3-deoxy-D-xylonate + H2O (R02429, EC 4.2.1.82). Catalysed by D-xylonate dehydratase: HALLA_04520.
* 2-Dehydro-3-deoxy-D-xylonate => 2,5-Dioxopentanoate. 2-Dehydro-3-deoxy-D-xylonate <=> 2,5-Dioxopentanoate + H2O (R09186, EC 4.2.1.141). Catalysed by 2-dehydro-3-deoxy-D-arabinonate dehydratase: HALLA_01780, HALLA_04540.
* 2,5-Dioxopentanoate => 2-Oxoglutarate. 2,5-Dioxopentanoate + NADP+ + H2O <=> 2-Oxoglutarate + NADPH + H+ (R00264, EC 1.2.1.26). Catalysed by 2,5-dioxopentanoate dehydrogenase: HALLA_02835, HALLA_04455, HALLA_04530.
* D-Xylose => D-Xylonolactone. D-Xylose + NADP+ <=> D-Xylonolactone + NADPH + H+ (R01430, EC 1.1.1.179). Catalysed by D-xylose 1-dehydrogenase (NADP+, D-xylono-1,5-lactone-forming): HALLA_13125.
* D-Xylose => D-Xylono-1,4-lactone. D-Xylose + NADP+ <=> D-Xylono-1,4-lactone + NADPH + H+ (R12643, EC 1.1.1.424). Catalysed by D-xylose 1-dehydrogenase (NADP+, D-xylono-1,4-lactone-forming): HALLA_06500.
* D-Xylono-1,4-lactone => D-Xylonate. D-Xylono-1,4-lactone + H2O <=> D-Xylonate (R02428, EC 3.1.1.68). Catalysed by D-xylono/L-arabinono-1,4-lactonase: HALLA_20545.
* 4-(4-Deoxy-alpha-D-gluc-4-enuronosyl)-D-galacturonate => 5-Dehydro-4-deoxy-D-glucuronate. 4-(4-Deoxy-alpha-D-gluc-4-enuronosyl)-D-galacturonate <=> 2 5-Dehydro-4-deoxy-D-glucuronate (R04382, EC 4.2.2.6). Catalysed by oligogalacturonide lyase: HALLA_02955.
* Digalacturonate => 4-Deoxy-L-threo-hex-4-enopyranuronate. Digalacturonate <=> 4-Deoxy-L-threo-hex-4-enopyranuronate + D-Galacturonate (R13198, EC 4.2.2.6). Catalysed by oligogalacturonide lyase: HALLA_02955.
* 4-Deoxy-L-threo-hex-4-enopyranuronate <=> 5-Dehydro-4-deoxy-D-glucuronate (R13196, EC 4.2.99.25). Catalysed by unsaturated pyranuronate lyase: HALLA_06540.
